Organism: Davidia involucrata
Source: MapMan bin assignment (PLAZA 5.0)

Genes assigned to this bin (4):
Dinv11861, Dinv01302, Dinv11858, Dinv11860

MapMan bin: Chromatin organisation > DNA methylation > RNA-directed DNA methylation (RdDM) pathway > non-canonical RdDM pathway > siRNA-binding factor (AGO2)
Identifier: 12.5.1.15.2
Parent bin: Chromatin organisation > DNA methylation > RNA-directed DNA methylation (RdDM) pathway > non-canonical RdDM pathway
